# Protein modification > phosphorylation > TKL protein kinase superfamily > protein kinase (LRR-XII)

Organism: Lotus japonicus
Source: MapMan bin assignment (PLAZA 5.0)

Genes assigned to this bin (32):
- Lj3g0013652
- Lj4g0015843
- Lj5g0020884
- Lj4g0005622
- Lj2g0005150
- Lj4g0000575
- Lj6g0008111
- Lj1g0026462
- Lj5g0026561
- LjContig00029g0002738
- Lj1g0025149
- Lj4g0028000
- Lj2g0025576
- Lj2g0009506
- Lj5g0006344
- Lj1g0008541
- Lj2g0012129
- Lj4g0011925
- Lj2g0011502
- Lj2g0016215
- Lj1g0022073
- Lj1g0024228
- Lj1g0011301
- Lj5g0027294
- Lj2g0024537
- Lj1g0027072
- Lj6g0024037
- Lj1g0019982
- Lj3g0013375
- LjContig00357g0014932
- Lj6g0003749
- Lj4g0015959

Identifier: 18.4.1.12
Parent bin: Protein modification > phosphorylation > TKL protein kinase superfamily
